Organism: Rattus norvegicus (translated from human by orthology)
Evidence: text mining, prediction, high-throughput screens or automatic expansion of pathway diagrams; not curated as such by hand

Text-mined or predicted regulation:
- Transcription factors without a cited paper, each regulates transcription of [this gene product]: A0A0G2JXN7, A0A8I6ASJ8, A6HJD2, A6IBW0, A6ILF7, A6J8V5, A6JL60, A6JNT8, A6K2T4, A6KID6, Batf, Bcl11a, Cebpb, Chd2, E2f6, Ep300, Fos, Fosl1, Fosl2, Gata1, Gata2, Gtf2b, Gtf2f1, Hnf4g, Irf1, Jun, Jund, Max, Mxi1, Myc, Nfya, Nfyb, Pax5, Polr3a, Rad21, Sin3a, Smarcc1, Smc3, Sp1, Sp2, Taf1, Taf7, Tbp, Tcf12, Tfap2a, Usf2, Wrnip1, Yy1, Zbtb7a, Zeb1 [ENCODE-distal]; A0A8I5ZMQ8, Egr1, Hnf4a, Tfap2c, Zfp263 [ENCODE-distal, PAZAR, DoRothEA confidence D]; Adnp, Znf24 [ReMap, DoRothEA confidence D]; Ebf1 [ENCODE-distal, ENCODE-proximal]; Ets1 [RegNetwork, TRED, DoRothEA confidence D]

Target: A6KR24
Identifier: A6KR24